Histidine Biosynthesis (SMP0644424)

Organism: Morganella morganii subsp. morganii KT
Category: Metabolite Pathway / Metabolic
Propagated by homology from SMP0000830

Summary
Histidine biosynthesis starts with a product of PRPP biosynthesis pathway, phosphoribosyl pyrophosphate which interacts with a hydrogen ion through an ATP phosphoribosyltransferase resulting in an pyrophosphate and a phosphoribosyl-ATP. The phosphoribosyl-ATP interacts with water through a phosphoribosyl-AMP cyclohydrolase / phosphoribosyl-ATP pyrophosphatase resulting in the release of pyrophosphate, hydrogen ion and a phosphoribosyl-AMP. The same enzyme proceeds to interact with phosphoribosyl-AMP and water resulting in a 1-(5'-Phosphoribosyl)-5-amino-4-imidazolecarboxamide. The product is then isomerized by a N-(5'-phospho-L-ribosyl-formimino)-5-amino-1-(5'-phosphoribosyl)-4-imidazolecarboxamide isomerase resulting in a PhosphoribosylformiminoAICAR-phosphate, which reacts with L-glutamine through an imidazole glycerol phosphate synthase resulting in a L-glutamic acid, hydrogen ion, 5-aminoimidazole-4-carboxamide and a D-erythro-imidazole-glycerol-phosphate. D-erythro-imidazole-glycerol-phosphate reacts with a imidazoleglycerol-phosphate dehydratase / histidinol-phosphatase, dehydrating the compound and resulting in a imidazole acetol-phosphate. Next, imidazole acetol-phosphate reacts with L-glutamic acid through a histidinol-phosphate aminotransferase, releasing oxoglutaric acid and L-histidinol-phosphate. The latter compound interacts with water and a imidazoleglycerol-phosphate dehydratase / histidinol-phosphatase resulting in L-histidinol and phosphate. L-histidinol interacts with a NAD-driven histidinol dehydrogenase resulting in a Histidinal. Histidinal in turn reacts with water in a NAD driven histidinal dehydrogenase resulting in L-Histidine. L-Histidine then represses ATP phosphoribosyltransferase, regulation its own biosynthesis.

Reactions among these elements
1. Imidazole acetol-phosphate + L-Glutamic acid => Oxoglutaric acid + L-histidinol-phosphate; catalysed by  histidinol-phosphate aminotransferase 	

Proteins
Histidine biosynthesis bifunctional protein hisIE; 1-(5-phosphoribosyl)-5-[(5-phosphoribosylamino)methylideneamino] imidazole-4-carboxamide isomerase; Imidazole glycerol phosphate synthase subunit hisH; Imidazole glycerol phosphate synthase subunit hisF; D,D-heptose 1,7-bisphosphate phosphatase; Histidinol-phosphate aminotransferase

Genes in the diagram
MU9_2894, hisI, hisA, hisH, hisF, MU9_960, hisC, MU9_3221

Compounds and other labels in the diagram
1-(5'-Phosphoribosyl)-5-amino-4-imidazolecarboxamide; 5-Aminoimidazole-4-carboxamide; D-Erythro-imidazole-glycerol-phosphate; Histidinal; Hydrogen Ion; Imidazole acetol-phosphate; L-Glutamic acid; L-Glutamine; L-Histidine; L-Histidinol; L-histidinol-phosphate; NAD; NADH; NAD  H+; Oxoglutaric acid; Phosphate; Phosphoribosyl-AMP; Phosphoribosyl-ATP; PhosphoribosylformiminoAICAR-phosphate; Phosphoribosyl pyrophosphate; Potassium; Protein; Pyrophosphate; Water